Organism: Arabidopsis thaliana
Source: MapMan bin assignment (MapMan store resource 532)

Genes assigned to this bin (1):
- G2484-1 (G2484-1 protein)

MapMan bin: Chromatin organisation > nucleosome remodeling > SWI/SNF chromatin remodeling complexes > plant-specific components > component G2481-1
Identifier: 12.4.1.3.2
Parent bin: Chromatin organisation > nucleosome remodeling > SWI/SNF chromatin remodeling complexes > plant-specific components
